EMBL GEMs Novosphingobium naphthalenivorans NBRC 102051: Lipopolysaccharide Biosynthesis / Recycling
Organism: Novosphingobium naphthalenivorans NBRC 102051
4 reactions.
The model file names no subsystems; reactions are grouped by the subsystem or pathway that their identifiers have in BiGG, VMH, KEGG or MetaCyc, so a group may be only a fragment of its pathway.

1. Galactosyltransferase LPS O antigen biosynthesis
   Undecaprenyl phosphate + UDPgalactose → UMP + Undecaprenyl-diphosphate-galactose  (cytosol)

2. Rhamnosyl transferase LPS O antigen biosynthesis
   DTDP-L-rhamnose + Undecaprenyl-diphosphate-galactose → DTDP + H+ + Undecaprenyl-diphosphate-galactose-rhamnose  (cytosol)

3. Mannosyl transferase LPS O antigen biosynthesis
   GDP-D-mannose + Undecaprenyl-diphosphate-galactose-rhamnose → GDP + H+ + Undecaprenyl-diphosphate-galactose-rhamnose-mannose  (cytosol)

4. Abequosyl transferase LPS O antigen biosynthesis
   Undecaprenyl-diphosphate-galactose-rhamnose-mannose + CDP-abequose → CDP + H+ + Undecaprenyl diphosphate galactose-rhamnose-mannose-abequose  (cytosol)